Regulon: Csa06g024450 targets
Species: Camelina sativa
Database: PlantRegMap
Method: promoter motif matches that lie in conserved elements or pass the FunTFBS conservation filter

Targets with a functional binding site (FunTFBS) (524):
Csa00512s010, Csa00666s060, Csa00815s010, Csa01g001600, Csa01g002570, Csa01g003480, Csa01g005470, Csa01g005600, Csa01g006390, Csa01g007150, Csa01g007230, Csa01g013170, Csa01g015590, Csa01g015640, Csa01g016300, Csa01g018820, Csa01g020390, Csa01g022390, Csa01g023200, Csa01g029780, Csa01g038200, Csa02g002270, Csa02g005270, Csa02g005320, Csa02g008630,
Csa02g008720, Csa02g018720, Csa02g022970, Csa02g037410, Csa02g039110, Csa02g040650, Csa02g049290, Csa02g049520, Csa02g057840, Csa02g062070, Csa02g064120, Csa02g064960, Csa02g067390, Csa02g069830, Csa02g074430, Csa02g075340, Csa02g075850, Csa02g076360, Csa02g076800, Csa03g001400, Csa03g004140, Csa03g004910, Csa03g005780, Csa03g007240, Csa03g008450,
Csa03g016760, Csa03g017410, Csa03g018040, Csa03g018540, Csa03g019090, Csa03g019510, Csa03g019910, Csa03g023720, Csa03g027410, Csa03g029100, Csa03g029490, Csa03g033210, Csa03g037050, Csa03g037470, Csa03g038760, Csa03g055010, Csa03g055730, Csa03g055830, Csa03g059690, Csa03g061630, Csa04g002990, Csa04g003130, Csa04g009270, Csa04g009810, Csa04g011340,
Csa04g011400, Csa04g016320, Csa04g029730, Csa04g030030, Csa04g034460, Csa04g034920, Csa04g036840, Csa04g038950, Csa04g041010, Csa04g041920, Csa04g042360, Csa04g043810, Csa04g043980, Csa04g044380, Csa04g049840, Csa04g057680, Csa04g062760, Csa04g066020, Csa04g066140, Csa05g001520, Csa05g008950, Csa05g011950, Csa05g012710, Csa05g017670, Csa05g018750,
Csa05g018760, Csa05g020470, Csa05g021600, Csa05g025660, Csa05g029610, Csa05g032080, Csa05g050790, Csa05g080160, Csa05g084850, Csa05g087530, Csa05g087540, Csa05g091890, Csa05g093610, Csa05g093640, Csa05g094590, Csa05g094660, Csa05g095450, Csa06g001880, Csa06g001960, Csa06g002720, Csa06g002860, Csa06g007130, Csa06g007370, Csa06g021450, Csa06g021780,
Csa06g025830, Csa06g026050, Csa06g026330, Csa06g027290, Csa06g028930, Csa06g031220, Csa06g031330, Csa06g037230, Csa06g037420, Csa06g037860, Csa06g040440, Csa06g040790, Csa06g040870, Csa06g046480, Csa06g046490, Csa06g049660, Csa06g052100, Csa07g002260, Csa07g002520, Csa07g005530, Csa07g007440, Csa07g016080, Csa07g017800, Csa07g019200, Csa07g026080,
Csa07g030600, Csa07g036860, Csa07g039500, Csa07g039550, Csa07g039770, Csa07g040650, Csa07g051230, Csa07g052790, Csa07g052800, Csa07g054350, Csa07g058550, Csa07g061480, Csa07g061860, Csa07g062100, Csa07g065500, Csa08g001110, Csa08g001400, Csa08g002170, Csa08g002290, Csa08g002580, Csa08g002590, Csa08g007430, Csa08g008170, Csa08g011070, Csa08g011080,
Csa08g011210, Csa08g013940, Csa08g017540, Csa08g018860, Csa08g024230, Csa08g035210, Csa08g040530, Csa08g041680, Csa08g043700, Csa08g055670, Csa08g058120, Csa08g060550, Csa09g002670, Csa09g003200, Csa09g004390, Csa09g007240, Csa09g008660, Csa09g015850, Csa09g021290, Csa09g035740, Csa09g037050, Csa09g039530, Csa09g039710, Csa09g050370, Csa09g053300,
Csa09g058980, Csa09g062090, Csa09g064030, Csa09g064610, Csa09g068150, Csa09g069000, Csa09g069860, Csa09g070470, Csa09g072630, Csa09g072640, Csa09g079440, Csa09g079740, Csa09g080370, Csa09g085330, Csa09g086930, Csa09g088430, Csa09g090200, Csa09g093700, Csa09g093710, Csa09g094090, Csa09g094120, Csa09g096400, Csa09g096430, Csa09g097000, Csa09g098960,
Csa10g003380, Csa10g004450, Csa10g008440, Csa10g008870, Csa10g008980, Csa10g009990, Csa10g010460, Csa10g011450, Csa10g011460, Csa10g015100, Csa10g016200, Csa10g017410, Csa10g019260, Csa10g021510, Csa10g021520, Csa10g029500, Csa10g030380, Csa10g031510, Csa10g032450, Csa10g033240, Csa10g042520, Csa11g003010, Csa11g003970, Csa11g007500, Csa11g010680,
Csa11g010760, Csa11g012480, Csa11g012930, Csa11g012980, Csa11g013350, Csa11g016450, Csa11g017780, Csa11g018350, Csa11g020890, Csa11g025940, Csa11g027820, Csa11g028090, Csa11g028640, Csa11g028650, Csa11g030640, Csa11g034720, Csa11g036850, Csa11g036860, Csa11g038670, Csa11g041430, Csa11g041490, Csa11g045320, Csa11g046560, Csa11g055680, Csa11g059650,
Csa11g074510, Csa11g082130, Csa11g083280, Csa11g083290, Csa11g083490, Csa11g084070, Csa11g085020, Csa11g085800, Csa11g089860, Csa11g091850, Csa11g092570, Csa11g092710, Csa11g099730, Csa11g100960, Csa11g100970, Csa11g101350, Csa11g103840, Csa11g103850, Csa11g104780, Csa12g003010, Csa12g004690, Csa12g007530, Csa12g007910, Csa12g009150, Csa12g011450,
Csa12g011730, Csa12g013460, Csa12g013550, Csa12g014610, Csa12g014620, Csa12g015760, Csa12g017270, Csa12g023570, Csa12g027770, Csa12g029710, Csa12g032060, Csa12g033990, Csa12g038610, Csa12g039460, Csa12g042490, Csa12g045460, Csa12g046970, Csa12g053140, Csa12g053150, Csa12g053610, Csa12g057260, Csa12g057550, Csa12g057800, Csa12g058850, Csa12g062940,
Csa12g077850, Csa12g081460, Csa13g002340, Csa13g004040, Csa13g006470, Csa13g007540, Csa13g007640, Csa13g011120, Csa13g015110, Csa13g017010, Csa13g018240, Csa13g019530, Csa13g020890, Csa13g021170, Csa13g025040, Csa13g025240, Csa13g025640, Csa13g026180, Csa13g027770, Csa13g030740, Csa13g034510, Csa13g034940, Csa13g037950, Csa13g039140, Csa13g048560,
Csa13g052500, Csa13g055860, Csa13g055920, Csa14g001090, Csa14g001100, Csa14g002280, Csa14g004590, Csa14g007740, Csa14g013540, Csa14g017130, Csa14g017950, Csa14g018490, Csa14g024910, Csa14g026060, Csa14g026260, Csa14g027080, Csa14g036700, Csa14g037530, Csa14g037580, Csa14g041840, Csa14g041850, Csa14g042440, Csa14g042900, Csa14g045480, Csa14g046600,
Csa14g047430, Csa14g059550, Csa14g064620, Csa14g064970, Csa14g067380, Csa14g067490, Csa15g001700, Csa15g001940, Csa15g005540, Csa15g007700, Csa15g008550, Csa15g009970, Csa15g011200, Csa15g012610, Csa15g014310, Csa15g017160, Csa15g017430, Csa15g017600, Csa15g019520, Csa15g020460, Csa15g023980, Csa15g024050, Csa15g029440, Csa15g031270, Csa15g031310,
Csa15g031470, Csa15g041840, Csa15g052800, Csa15g056980, Csa15g057290, Csa15g075790, Csa15g081020, Csa16g001110, Csa16g001120, Csa16g001570, Csa16g001980, Csa16g002590, Csa16g007240, Csa16g007740, Csa16g016150, Csa16g018930, Csa16g030470, Csa16g031880, Csa16g031900, Csa16g032260, Csa16g034520, Csa16g035970, Csa16g038650, Csa16g040820, Csa16g043330,
Csa16g045200, Csa16g046050, Csa16g048990, Csa16g049970, Csa16g050340, Csa16g051210, Csa16g056560, Csa16g056660, Csa16g057030, Csa17g001930, Csa17g006810, Csa17g008840, Csa17g008940, Csa17g009180, Csa17g010760, Csa17g011650, Csa17g011850, Csa17g012410, Csa17g012420, Csa17g014260, Csa17g019560, Csa17g021320, Csa17g025680, Csa17g030410, Csa17g034810,
Csa17g039200, Csa17g042170, Csa17g048470, Csa17g072850, Csa17g072860, Csa17g078810, Csa17g080490, Csa17g088760, Csa17g089980, Csa17g090360, Csa17g095530, Csa17g095720, Csa18g003430, Csa18g009150, Csa18g016200, Csa18g024240, Csa18g025390, Csa18g026140, Csa18g026980, Csa18g029870, Csa18g031660, Csa18g032580, Csa18g033200, Csa18g036010, Csa18g036820,
Csa18g040410, Csa18g040430, Csa18g041850, Csa19g001050, Csa19g002500, Csa19g003270, Csa19g006410, Csa19g008380, Csa19g014400, Csa19g014410, Csa19g016980, Csa19g018690, Csa19g020620, Csa19g022260, Csa19g024880, Csa19g025920, Csa19g027560, Csa19g028850, Csa19g031500, Csa19g035370, Csa19g039490, Csa19g040730, Csa19g046430, Csa19g047690, Csa19g048530,
Csa19g056030, Csa20g001870, Csa20g001890, Csa20g001930, Csa20g004010, Csa20g005130, Csa20g006020, Csa20g006040, Csa20g017000, Csa20g017430, Csa20g017440, Csa20g018300, Csa20g018530, Csa20g019200, Csa20g019300, Csa20g020600, Csa20g024580, Csa20g032760, Csa20g032810, Csa20g033070, Csa20g035890, Csa20g038470, Csa20g043780, Csa20g078170
